protein > degradation > ubiquitin > E3 > unspecified;protein > degradation > ubiquitin;RNA > regulation of transcription > putative transcription regulator
Chlamydomonas reinhardtii, MapMan bin assignment (MapMan 3, JGI v5.5)

Parent bin: protein > degradation > ubiquitin > E3 > unspecified;protein > degradation > ubiquitin;RNA > regulation of transcription

Genes assigned to this bin (1):
- CHLRE_07g328600v5 (uncharacterized protein)
